DTDP-L-rhamnose biosynthesis in Sphaerochaeta halotolerans

Class: Carbohydrate biosynthesis. Proteins placed by automatic annotation (unreviewed entries).

Member: dTDP-4-dehydrorhamnose 3,5-epimerase (EC 5.1.3.13). Genes: rfbC (DYP60_13760, A0A372MCY5), rfbC (DYP60_13710, A0A372MD21)
  dTDP-4-dehydro-6-deoxy-alpha-D-glucose = dTDP-4-dehydro-beta-L-rhamnose [RHEA:16969]
Member: dTDP-4-dehydrorhamnose reductase (EC 1.1.1.133). Genes: DYP60_12935 (A0A372MDD7), rfbD (DYP60_12970, A0A372MDH3), rfbD (DYP60_01545, A0A372MLQ0)
  dTDP-beta-L-rhamnose + NADP(+) = dTDP-4-dehydro-beta-L-rhamnose + NADPH + H(+) [RHEA:21796]
